One subsystem of Roseitalea-porphyridii (paromita98/RECONSTRUCTION-OF-GENOME-SCALE-METABOLIC-MODEL), a genome-scale metabolic model of Roseitalea porphyridii: 57 reactions and 11 genes.

1. Dodecanoyl-[acyl-carrier protein]:malonyl-CoA C-acyltransferase(decarboxylating, oxoacyl- and enoyl-reducing), EC 1.3.1.9
   H+ + NADH + (2E)-Dodecenoyl-[acp] -> NAD + Dodecanoyl-ACP  (cytosol)
   Genes: NZ_CP036532_1_441983_443503 or NZ_CP036532_1_682438_681659 or NZ_CP036532_1_918124_916592 or NZ_CP036532_1_989057_988296

2. dodecanoyl-[acyl-carrier-protein]:malonyl-[acyl-carrier-protein] C-acyltransferase (decarboxylating), EC 2.3.1.179, 2.3.1.41
   H+ + Dodecanoyl-ACP + Malonyl-acyl-carrierprotein- -> CO2 + 3-oxotetradecanoyl-acp + ACP  (cytosol)
   Genes: NZ_CP036532_1_1339208_1340461 or NZ_CP036532_1_139637_140842 or NZ_CP036532_1_1434014_1434982 or NZ_CP036532_1_2526525_2527781 or NZ_CP036532_1_441983_443503 or NZ_CP036532_1_683691_682477 or NZ_CP036532_1_918124_916592

3. (3R)-3-Hydroxytetradecanoyl-[acyl-carrier-protein]:NADP+ oxidoreductase, EC 1.1.1.100
   NADP + HMA <-> H+ + NADPH + 3-oxotetradecanoyl-acp  (cytosol)
   Genes: NZ_CP036532_1_1338063_1338797 or NZ_CP036532_1_441983_443503 or NZ_CP036532_1_918124_916592

4. (3R)-3-Hydroxybutanoyl-[acyl-carrier-protein] hydro-lyase, EC 4.2.1.59, 4.2.1.58, 4.2.1.60, 4.2.1.61
   (R)-3-Hydroxybutanoyl-[acyl-carrier protein] -> H2O + But-2-enoyl-[acyl-carrier protein]  (cytosol)
   Genes: NZ_CP036532_1_684224_683724

5. Butyryl-[acyl-carrier protein]:malonyl-CoA C-acyltransferase(decarboxylating, oxoacyl- and enoyl-reducing), EC 1.3.1.9
   H+ + NADH + But-2-enoyl-[acyl-carrier protein] -> NAD + Butyryl-ACP  (cytosol)
   Genes: NZ_CP036532_1_441983_443503 or NZ_CP036532_1_682438_681659 or NZ_CP036532_1_918124_916592 or NZ_CP036532_1_989057_988296

6. butyryl-[acyl-carrier protein]:malonyl-[acyl-carrier-protein] C-acyltransferase (decarboxylating), EC 2.3.1.179, 2.3.1.41
   H+ + Butyryl-ACP + Malonyl-acyl-carrierprotein- -> CO2 + 3-Oxohexanoyl-[acp] + ACP  (cytosol)
   Genes: NZ_CP036532_1_1339208_1340461 or NZ_CP036532_1_139637_140842 or NZ_CP036532_1_1434014_1434982 or NZ_CP036532_1_2526525_2527781 or NZ_CP036532_1_441983_443503 or NZ_CP036532_1_683691_682477 or NZ_CP036532_1_918124_916592

7. (3R)-3-Hydroxyhexanoyl-[acyl-carrier-protein]:NADP+ oxidoreductase, EC 1.1.1.100
   NADP + D-3-Hydroxyhexanoyl-[acp] <-> H+ + NADPH + 3-Oxohexanoyl-[acp]  (cytosol)
   Genes: NZ_CP036532_1_1338063_1338797 or NZ_CP036532_1_441983_443503 or NZ_CP036532_1_918124_916592

8. 3-hydroxyacyl-[acyl-carrier-protein] dehydratase (n-C4:0), EC 4.2.1.59, 4.2.1.58, 4.2.1.60, 4.2.1.61
   (R)-3-Hydroxyacyl-[acyl-carrier protein] <-> H2O + But-2-enoyl-[acyl-carrier protein]  (cytosol)
   Genes: NZ_CP036532_1_684224_683724

9. (3R)-3-Hydroxybutanoyl-[acyl-carrier-protein] hydro-lyase, EC 4.2.1.59, 4.2.1.58, 4.2.1.60, 4.2.1.61
   D-3-Hydroxyhexanoyl-[acp] <-> H2O + (2E)-Hexenoyl-[acp]  (cytosol)
   Genes: NZ_CP036532_1_441983_443503 or NZ_CP036532_1_684224_683724 or NZ_CP036532_1_918124_916592

10. Hexanoyl-[acyl-carrier protein]:malonyl-CoA C-acyltransferase(decarboxylating, oxoacyl- and enoyl-reducing), EC 1.3.1.9
   H+ + NADH + (2E)-Hexenoyl-[acp] -> NAD + Hexanoyl-ACP  (cytosol)
   Genes: NZ_CP036532_1_441983_443503 or NZ_CP036532_1_682438_681659 or NZ_CP036532_1_918124_916592 or NZ_CP036532_1_989057_988296

11. hexanoyl-[acyl-carrier protein]:malonyl-[acyl-carrier-protein] C-acyltransferase (decarboxylating), EC 2.3.1.179, 2.3.1.41
   H+ + Hexanoyl-ACP + Malonyl-acyl-carrierprotein- -> CO2 + 3-oxooctanoyl-acp + ACP  (cytosol)
   Genes: NZ_CP036532_1_1339208_1340461 or NZ_CP036532_1_139637_140842 or NZ_CP036532_1_1434014_1434982 or NZ_CP036532_1_2526525_2527781 or NZ_CP036532_1_441983_443503 or NZ_CP036532_1_683691_682477 or NZ_CP036532_1_918124_916592

12. (3R)-3-Hydroxyoctanoyl-[acyl-carrier-protein]:NADP+ oxidoreductase, EC 1.1.1.100
   NADP + (R)-3-Hydroxyoctanoyl-[acyl-carrier protein] <-> H+ + NADPH + 3-oxooctanoyl-acp  (cytosol)
   Genes: NZ_CP036532_1_1338063_1338797 or NZ_CP036532_1_441983_443503 or NZ_CP036532_1_918124_916592

13. (3R)-3-Hydroxypalmitoyl-[acyl-carrier-protein] hydro-lyase, EC 4.2.1.59, 4.2.1.58, 4.2.1.60, 4.2.1.61
   R-3-hydroxypalmitoyl-acyl-carrierprotein- <-> H2O + (2E)-Hexadecenoyl-[acp]  (cytosol)
   Genes: NZ_CP036532_1_441983_443503 or NZ_CP036532_1_684224_683724 or NZ_CP036532_1_918124_916592

14. Hexadecanoyl-[acyl-carrier protein]:malonyl-CoA C-acyltransferase(decarboxylating, oxoacyl- and enoyl-reducing), EC 1.3.1.9
   H+ + NADH + (2E)-Hexadecenoyl-[acp] -> NAD + hexadecanoyl-acp  (cytosol)
   Genes: NZ_CP036532_1_441983_443503 or NZ_CP036532_1_682438_681659 or NZ_CP036532_1_918124_916592 or NZ_CP036532_1_989057_988296

15. trans hexadecenoyl-[acp] reductase, EC 1.3.1.9
   H+ + NADH + (2E)-Hexadecenoyl-[acp] -> NAD + Palmitoyl-ACP  (cytosol)
   Genes: NZ_CP036532_1_682438_681659 or NZ_CP036532_1_989057_988296

16. 3-oxoacyl-[acyl-carrier-protein] synthase (n-C18:0), EC 2.3.1.179, 2.3.1.41
   H+ + Malonyl-acyl-carrierprotein- + Palmitoyl-ACP -> CO2 + ACP + 3-Oxooctadecanoyl-[acyl-carrier protein]  (cytosol)
   Genes: NZ_CP036532_1_1339208_1340461 or NZ_CP036532_1_139637_140842 or NZ_CP036532_1_2526525_2527781 or NZ_CP036532_1_683691_682477

17. 3-oxoacyl-[acyl-carrier-protein] reductase (n-C18:0), EC 1.1.1.100
   H+ + NADPH + 3-Oxooctadecanoyl-[acyl-carrier protein] <-> NADP + R-3-Hydroxyoctadecanoyl-acyl-carrierprotein-  (cytosol)
   Genes: NZ_CP036532_1_1338063_1338797

18. 3-hydroxyacyl-[acyl-carrier-protein] dehydratase (n-C18:0), EC 4.2.1.59, 4.2.1.58, 4.2.1.60, 4.2.1.61
   R-3-Hydroxyoctadecanoyl-acyl-carrierprotein- -> H2O + trans-octadec-2-enoyl-[acyl-carrier protein]  (cytosol)
   Genes: NZ_CP036532_1_684224_683724

19. (3R)-3-Hydroxybutanoyl-[acyl-carrier-protein] hydro-lyase, EC 4.2.1.59, 4.2.1.58, 4.2.1.60, 4.2.1.61
   (R)-3-Hydroxyoctanoyl-[acyl-carrier protein] -> H2O + (2E)-Octenoyl-[acp]  (cytosol)
   Genes: NZ_CP036532_1_441983_443503 or NZ_CP036532_1_684224_683724 or NZ_CP036532_1_918124_916592

20. Octanoyl-[acyl-carrier protein]:malonyl-CoA C-acyltransferase(decarboxylating, oxoacyl- and enoyl-reducing), EC 1.3.1.9
   H+ + NADH + (2E)-Octenoyl-[acp] -> NAD + Octanoyl-ACP  (cytosol)
   Genes: NZ_CP036532_1_441983_443503 or NZ_CP036532_1_682438_681659 or NZ_CP036532_1_918124_916592 or NZ_CP036532_1_989057_988296

21. Octanoyl-[acyl-carrier protein]:malonyl-[acyl-carrier-protein] C-acyltransferase (decarboxylating), EC 2.3.1.179, 2.3.1.41
   H+ + Octanoyl-ACP + Malonyl-acyl-carrierprotein- -> CO2 + 3-oxodecanoyl-acp + ACP  (cytosol)
   Genes: NZ_CP036532_1_1339208_1340461 or NZ_CP036532_1_139637_140842 or NZ_CP036532_1_1434014_1434982 or NZ_CP036532_1_2526525_2527781 or NZ_CP036532_1_441983_443503 or NZ_CP036532_1_683691_682477 or NZ_CP036532_1_918124_916592

22. (3R)-3-Hydroxydecanoyl-[acyl-carrier-protein]:NADP+ oxidoreductase, EC 1.1.1.100
   H+ + NADPH + 3-oxodecanoyl-acp -> NADP + (R)-3-Hydroxydecanoyl-[acyl-carrier protein]  (cytosol)
   Genes: NZ_CP036532_1_1338063_1338797 or NZ_CP036532_1_441983_443503 or NZ_CP036532_1_918124_916592

23. (3R)-3-Hydroxybutanoyl-[acyl-carrier-protein] hydro-lyase, EC 4.2.1.59, 4.2.1.58, 4.2.1.60, 4.2.1.61
   (R)-3-Hydroxydecanoyl-[acyl-carrier protein] <-> H2O + (2E)-Decenoyl-[acp]  (cytosol)
   Genes: NZ_CP036532_1_441983_443503 or NZ_CP036532_1_684224_683724 or NZ_CP036532_1_918124_916592

24. Decanoyl-[acyl-carrier protein]:malonyl-CoA C-acyltransferase(decarboxylating, oxoacyl- and enoyl-reducing), EC 1.3.1.9
   H+ + NADH + (2E)-Decenoyl-[acp] -> NAD + Decanoyl-ACP  (cytosol)
   Genes: NZ_CP036532_1_441983_443503 or NZ_CP036532_1_682438_681659 or NZ_CP036532_1_918124_916592 or NZ_CP036532_1_989057_988296

25. Decanoyl-[acyl-carrier protein]:malonyl-[acyl-carrier-protein] C-acyltransferase (decarboxylating), EC 2.3.1.179, 2.3.1.41
   H+ + Decanoyl-ACP + Malonyl-acyl-carrierprotein- -> CO2 + 3-oxododecanoyl-acp + ACP  (cytosol)
   Genes: NZ_CP036532_1_1339208_1340461 or NZ_CP036532_1_139637_140842 or NZ_CP036532_1_1434014_1434982 or NZ_CP036532_1_2526525_2527781 or NZ_CP036532_1_441983_443503 or NZ_CP036532_1_683691_682477 or NZ_CP036532_1_918124_916592

26. (3R)-3-Hydroxydodecanoyl-[acyl-carrier-protein]:NADP+ oxidoreductase, EC 1.1.1.100
   NADP + D-3-Hydroxydodecanoyl-[acp] <-> H+ + NADPH + 3-oxododecanoyl-acp  (cytosol)
   Genes: NZ_CP036532_1_1338063_1338797 or NZ_CP036532_1_441983_443503 or NZ_CP036532_1_918124_916592

27. (3R)-3-Hydroxypalmitoyl-[acyl-carrier-protein] hydro-lyase, EC 4.2.1.59, 4.2.1.58, 4.2.1.60, 4.2.1.61
   HMA <-> H2O + (2E)-Tetradecenoyl-[acp]  (cytosol)
   Genes: NZ_CP036532_1_441983_443503 or NZ_CP036532_1_684224_683724 or NZ_CP036532_1_918124_916592

28. Tetradecanoyl-[acyl-carrier protein]:malonyl-CoA C-acyltransferase(decarboxylating, oxoacyl- and enoyl-reducing), EC 1.3.1.9
   H+ + NADH + (2E)-Tetradecenoyl-[acp] -> NAD + Myristoyl-ACP  (cytosol)
   Genes: NZ_CP036532_1_441983_443503 or NZ_CP036532_1_682438_681659 or NZ_CP036532_1_918124_916592 or NZ_CP036532_1_989057_988296

29. Tetradecanoyl-[acyl-carrier protein]:malonyl-[acyl-carrier-protein] C-acyltransferase (decarboxylating), EC 2.3.1.179, 2.3.1.41
   H+ + Myristoyl-ACP + Malonyl-acyl-carrierprotein- -> CO2 + 3-oxohexadecanoyl-acp + ACP  (cytosol)
   Genes: NZ_CP036532_1_1339208_1340461 or NZ_CP036532_1_139637_140842 or NZ_CP036532_1_1434014_1434982 or NZ_CP036532_1_2526525_2527781 or NZ_CP036532_1_441983_443503 or NZ_CP036532_1_683691_682477 or NZ_CP036532_1_918124_916592

30. (3R)-3-Hydroxypalmitoyl-[acyl-carrier-protein]:NADP+ oxidoreductase, EC 1.1.1.100
   NADP + R-3-hydroxypalmitoyl-acyl-carrierprotein- <-> H+ + NADPH + 3-oxohexadecanoyl-acp  (cytosol)
   Genes: NZ_CP036532_1_1338063_1338797 or NZ_CP036532_1_441983_443503 or NZ_CP036532_1_918124_916592

31. (3R)-3-Hydroxybutanoyl-[acyl-carrier protein]:NADP+ oxidoreductase, EC 1.1.1.100
   NADP + (R)-3-Hydroxybutanoyl-[acyl-carrier protein] <-> H+ + NADPH + Acetoacetyl-ACP  (cytosol)
   Genes: NZ_CP036532_1_1338063_1338797 or NZ_CP036532_1_441983_443503 or NZ_CP036532_1_918124_916592

32. acyl-[acyl-carrier-protein]:NAD+ oxidoreductase, EC 1.3.1.9
   H+ + NADH + trans-2,3-Dehydroacyl-[acyl-carrier protein] -> NAD + Acyl-[acyl-carrier protein]  (cytosol)
   Genes: NZ_CP036532_1_682438_681659 or NZ_CP036532_1_989057_988296

33. (3R)-3-Hydroxypalmitoyl-[acyl-carrier protein] hydro-lyase, EC 4.2.1.59, 4.2.1.58, 4.2.1.60, 4.2.1.61
   R-3-hydroxypalmitoyl-acyl-carrierprotein- <-> H2O + 2-Hexadecenoyl-[acyl-carrier protein]  (cytosol)
   Genes: NZ_CP036532_1_684224_683724

34. rxn07579, EC 1.3.1.9
   H+ + NADH + (2E)-Octadecenoyl-[acp] -> NAD + Stearoyl-[acyl-carrier protein]  (cytosol)
   Genes: NZ_CP036532_1_682438_681659 or NZ_CP036532_1_989057_988296

35. 3-oxoacyl-[acyl-carrier-protein] synthase (n-C12:1), EC 2.3.1.179, 2.3.1.41
   H+ + Malonyl-acyl-carrierprotein- + cis-dec-3-enoyl-[acyl-carrier protein] -> CO2 + ACP + 3-oxo-cis-dodec-5-enoyl-[acyl-carrier protein]  (cytosol)
   Genes: NZ_CP036532_1_1339208_1340461 or NZ_CP036532_1_139637_140842 or NZ_CP036532_1_2526525_2527781 or NZ_CP036532_1_683691_682477

36. 3-oxoacyl-[acyl-carrier-protein] reductase (n-C12:1), EC 1.1.1.100
   H+ + NADPH + 3-oxo-cis-dodec-5-enoyl-[acyl-carrier protein] <-> NADP + (R)-3-hydroxy-cis-dodec-5-enoyl-[acyl-carrier protein]  (cytosol)
   Genes: NZ_CP036532_1_1338063_1338797

37. 3-hydroxyacyl-[acyl-carrier-protein] dehydratase (n-C12:1), EC 4.2.1.59, 4.2.1.58, 4.2.1.60, 4.2.1.61
   (R)-3-hydroxy-cis-dodec-5-enoyl-[acyl-carrier protein] -> H2O + trans-3-cis-5-dodecenoyl-[acyl-carrier protein]  (cytosol)
   Genes: NZ_CP036532_1_684224_683724

38. enoyl-[acyl-carrier-protein] reductase (NADH) (n-C12:1), EC 1.3.1.9
   H+ + NADH + trans-3-cis-5-dodecenoyl-[acyl-carrier protein] <-> NAD + cis-dodec-5-enoyl-[acyl-carrier protein]  (cytosol)
   Genes: NZ_CP036532_1_682438_681659 or NZ_CP036532_1_989057_988296

39. 3-oxoacyl-[acyl-carrier-protein] synthase (n-C14:1), EC 2.3.1.179, 2.3.1.41
   H+ + Malonyl-acyl-carrierprotein- + cis-dodec-5-enoyl-[acyl-carrier protein] -> CO2 + ACP + 3-oxo-cis-myristol-7-eoyl-[acyl-carrier protein]  (cytosol)
   Genes: NZ_CP036532_1_1339208_1340461 or NZ_CP036532_1_139637_140842 or NZ_CP036532_1_2526525_2527781 or NZ_CP036532_1_683691_682477

40. 3-oxoacyl-[acyl-carrier-protein] reductase (n-C14:1), EC 1.1.1.100
   H+ + NADPH + 3-oxo-cis-myristol-7-eoyl-[acyl-carrier protein] <-> NADP + (R)-3-hydroxy-cis-myristol-7-eoyl-[acyl-carrier protein]  (cytosol)
   Genes: NZ_CP036532_1_1338063_1338797

41. 3-hydroxyacyl-[acyl-carrier-protein] dehydratase (n-C14:1), EC 4.2.1.59, 4.2.1.58, 4.2.1.60, 4.2.1.61
   (R)-3-hydroxy-cis-myristol-7-eoyl-[acyl-carrier protein] -> H2O + trans-3-cis-7-myristoleoyl-[acyl-carrier protein]  (cytosol)
   Genes: NZ_CP036532_1_684224_683724

42. enoyl-[acyl-carrier-protein] reductase (NADH) (n-C14:1), EC 1.3.1.9
   H+ + NADH + trans-3-cis-7-myristoleoyl-[acyl-carrier protein] <-> NAD + Tetradecenoyl-ACP  (cytosol)
   Genes: NZ_CP036532_1_682438_681659 or NZ_CP036532_1_989057_988296

43. 3-oxoacyl-[acyl-carrier-protein] synthase (n-C16:1), EC 2.3.1.179, 2.3.1.41
   H+ + Malonyl-acyl-carrierprotein- + Tetradecenoyl-ACP -> CO2 + ACP + 3-oxo-cis-palm-9-eoyl-[acyl-carrier protein]  (cytosol)
   Genes: NZ_CP036532_1_1339208_1340461 or NZ_CP036532_1_139637_140842 or NZ_CP036532_1_2526525_2527781 or NZ_CP036532_1_683691_682477

44. 3-oxoacyl-[acyl-carrier-protein] reductase (n-C16:1), EC 1.1.1.100
   H+ + NADPH + 3-oxo-cis-palm-9-eoyl-[acyl-carrier protein] <-> NADP + (R)-3-hydroxy-cis-palm-9-eoyl-[acyl-carrier protein]  (cytosol)
   Genes: NZ_CP036532_1_1338063_1338797

45. 3-hydroxyacyl-[acyl-carrier-protein] dehydratase (n-C16:1), EC 4.2.1.59, 4.2.1.58, 4.2.1.60, 4.2.1.61
   (R)-3-hydroxy-cis-palm-9-eoyl-[acyl-carrier protein] -> H2O + trans-3-cis-9-palmitoleoyl-[acyl-carrier protein]  (cytosol)
   Genes: NZ_CP036532_1_684224_683724

46. enoyl-[acyl-carrier-protein] reductase (NADH) (n-C16:1), EC 1.3.1.9
   H+ + NADH + trans-3-cis-9-palmitoleoyl-[acyl-carrier protein] <-> NAD + Hexadecenoyl-ACP  (cytosol)
   Genes: NZ_CP036532_1_682438_681659 or NZ_CP036532_1_989057_988296

47. 3-oxoacyl-[acyl-carrier-protein] synthase (n-C18:1), EC 2.3.1.179, 2.3.1.41
   H+ + Malonyl-acyl-carrierprotein- + Hexadecenoyl-ACP -> CO2 + ACP + 3-oxo-cis-vacc-11-enoyl-[acyl-carrier protein]  (cytosol)
   Genes: NZ_CP036532_1_1339208_1340461 or NZ_CP036532_1_139637_140842 or NZ_CP036532_1_2526525_2527781 or NZ_CP036532_1_683691_682477

48. 3-oxoacyl-[acyl-carrier-protein] reductase (n-C18:1), EC 1.1.1.100
   H+ + NADPH + 3-oxo-cis-vacc-11-enoyl-[acyl-carrier protein] <-> NADP + (R)-3-hydroxy-cis-vacc-11-enoyl-[acyl-carrier protein]  (cytosol)
   Genes: NZ_CP036532_1_1338063_1338797

49. 3-hydroxyacyl-[acyl-carrier-protein] dehydratase (n-C18:1), EC 4.2.1.59, 4.2.1.58, 4.2.1.60, 4.2.1.61
   (R)-3-hydroxy-cis-vacc-11-enoyl-[acyl-carrier protein] -> H2O + trans-3-cis-11-vacceoyl-[acyl-carrier protein]  (cytosol)
   Genes: NZ_CP036532_1_684224_683724

50. enoyl-[acyl-carrier-protein] reductase (NADH) (n-C18:1), EC 1.3.1.9
   H+ + NADH + trans-3-cis-11-vacceoyl-[acyl-carrier protein] <-> NAD + Octadecenoyl-ACP  (cytosol)
   Genes: NZ_CP036532_1_682438_681659 or NZ_CP036532_1_989057_988296

51. b-ketoacyl synthetase (Iso-C14:0), EC 2.3.1.179, 2.3.1.41
   12 H+ + 8 NADPH + 4 Malonyl-acyl-carrierprotein- + Iso-C6:0 ACP -> 4 H2O + 4 CO2 + 8 NADP + 4 ACP + Iso-C14:0 ACP  (cytosol)
   Genes: NZ_CP036532_1_1339208_1340461 or NZ_CP036532_1_139637_140842 or NZ_CP036532_1_2526525_2527781 or NZ_CP036532_1_683691_682477

52. b-ketoacyl synthetase (Iso-C15:0), EC 2.3.1.179, 2.3.1.41
   12 H+ + 8 NADPH + 4 Malonyl-acyl-carrierprotein- + Iso-C7:0 ACP -> 4 H2O + 4 CO2 + 8 NADP + 4 ACP + iso-C15:0 ACP  (cytosol)
   Genes: NZ_CP036532_1_1339208_1340461 or NZ_CP036532_1_139637_140842 or NZ_CP036532_1_2526525_2527781 or NZ_CP036532_1_683691_682477

53. b-ketoacyl synthetase (C15:0), EC 2.3.1.179, 2.3.1.41
   15 H+ + 10 NADPH + 5 Malonyl-acyl-carrierprotein- + Fatty Acid (n-C5:0 ACP) -> 5 H2O + 5 CO2 + 10 NADP + 5 ACP + pentadecanoyl-ACP (n-C15:0ACP)  (cytosol)
   Genes: NZ_CP036532_1_1339208_1340461 or NZ_CP036532_1_139637_140842 or NZ_CP036532_1_2526525_2527781 or NZ_CP036532_1_683691_682477

54. b-ketoacyl synthetase (Iso-C16:0), EC 2.3.1.179, 2.3.1.41
   15 H+ + 10 NADPH + 5 Malonyl-acyl-carrierprotein- + Iso-C6:0 ACP -> 5 H2O + 5 CO2 + 10 NADP + 5 ACP + Iso-C16:0 ACP  (cytosol)
   Genes: NZ_CP036532_1_1339208_1340461 or NZ_CP036532_1_139637_140842 or NZ_CP036532_1_2526525_2527781 or NZ_CP036532_1_683691_682477

55. b-ketoacyl synthetase (C17:0), EC 2.3.1.179, 2.3.1.41
   18 H+ + 12 NADPH + 6 Malonyl-acyl-carrierprotein- + Fatty Acid (n-C5:0 ACP) -> 6 H2O + 6 CO2 + 12 NADP + 6 ACP + heptadecanoyl-ACP (n-C17:0ACP)  (cytosol)
   Genes: NZ_CP036532_1_1339208_1340461 or NZ_CP036532_1_139637_140842 or NZ_CP036532_1_2526525_2527781 or NZ_CP036532_1_683691_682477

56. MALONYL-ACPDECARBOX-RXN, EC 2.3.1.179, 2.3.1.41
   H+ + Malonyl-acyl-carrierprotein- -> CO2 + Acetyl-ACP  (cytosol)
   Genes: NZ_CP036532_1_1339208_1340461 or NZ_CP036532_1_139637_140842 or NZ_CP036532_1_2526525_2527781 or NZ_CP036532_1_683691_682477

57. Acyl-[acyl-carrier-protein]:malonyl-[acyl-carrier-protein] C-acyltransferase (decarboxylating), EC 2.3.1.179, 2.3.1.41
   H+ + Malonyl-acyl-carrierprotein- + Acetyl-ACP -> CO2 + Acetoacetyl-ACP + ACP  (cytosol)
   Genes: NZ_CP036532_1_1339208_1340461 or NZ_CP036532_1_139637_140842 or NZ_CP036532_1_1434014_1434982 or NZ_CP036532_1_2526525_2527781 or NZ_CP036532_1_441983_443503 or NZ_CP036532_1_683691_682477 or NZ_CP036532_1_918124_916592

Genes: NZ_CP036532_1_441983_443503, NZ_CP036532_1_682438_681659, NZ_CP036532_1_918124_916592, NZ_CP036532_1_989057_988296, NZ_CP036532_1_684224_683724, NZ_CP036532_1_1338063_1338797, NZ_CP036532_1_1339208_1340461, NZ_CP036532_1_139637_140842, NZ_CP036532_1_1434014_1434982, NZ_CP036532_1_2526525_2527781, NZ_CP036532_1_683691_682477

Subsystem: (5Z)-dodecenoate biosynthesis I